# Tex14
Organism: Rattus norvegicus (translated from human by orthology)
Evidence: text mining, prediction, high-throughput screens or automatic expansion of pathway diagrams; not curated as such by hand
Identifier: J3KTR9

Text-mined or predicted regulation:
- Transcription factors without a cited paper, each regulates transcription of Tex14: A0A8I5ZMQ8 [ENCODE-proximal, PAZAR, DoRothEA confidence D]; A0A8I6APA0, Etv6, Ncoa2, Ncoa3 [ReMap, DoRothEA confidence D]; A6IHU9, Egr1, Epas1, Esr1, Ets1, Fos, Foxa1, Foxp1, Gata2, Gata3, Mitf, Prdm14, Tal1, Tfap2c, Tp53 [PAZAR, DoRothEA confidence D]; Myc [ENCODE-proximal]